Path2Models BMID000000141967: Thiamine metabolism
Organism: Aedes aegypti
6 reactions and 3 genes.
The model assigns no subsystems; reactions are grouped by the KEGG pathway of their KEGG reaction, so a group may be only a fragment of its pathway. Arrows are two-way because the pipeline did not curate directions.

1. ATP:thiamine-diphosphate phosphotransferase (MNXR55955_i), EC 2.7.4.15, 2.7.6.2
   Thiamin triphosphate + ADP <=> ATP + Thiamine diphosphate  (intracellular)
   Genes: AaeL_AAEL006587

2. Thiamin diphosphate phosphohydrolase (MNXR55934_i), EC 3.6.1.15
   H2O + Thiamine diphosphate <=> H(+) + thiamine(1+) monophosphate(2-) + phosphate  (intracellular)
   Genes: AaeL_AAEL011713

3. ATP:thiamin-phosphate phosphotransferase (MNXR55959_i), EC 2.7.4.16
   ATP + thiamine(1+) monophosphate(2-) <=> ADP + Thiamine diphosphate  (intracellular)
   Genes: AaeL_AAEL011713

4. ATP:thiamine diphosphotransferase (MNXR59170_i), EC 2.7.6.2
   H(+) + AMP + Thiamine diphosphate <=> ATP + Thiamine  (intracellular)
   Genes: AaeL_AAEL006587

5. Thiamin-triphosphate phosphohydrolase (MNXR55944_i), EC 3.6.1.28
   Thiamin triphosphate + H2O <=> H(+) + Thiamine diphosphate + phosphate  (intracellular)
   Genes: AaeL_AAEL006587

6. L-cysteine:[ThiI] sulfurtransferase (MNXR48815_i), EC 2.8.1.7
   L-cysteine zwitterion + [Enzyme]-cysteine <=> L-alanine zwitterion + [Enzyme]-S-sulfanylcysteine  (intracellular)
   Genes: AaeL_AAEL010743

Genes: AaeL_AAEL006587, AaeL_AAEL011713, AaeL_AAEL010743